Organism: Pseudomonas azotoformans. Proteins placed by automatic annotation (unreviewed entries).

Sub-pathway: glutathione from L-cysteine and L-glutamate
Step 1 of 2: glutamate--cysteine ligase (EC 6.3.2.2). Genes: gshA (BLL37_17410, A0A1V2JDZ0)
  L-cysteine + L-glutamate + ATP = gamma-L-glutamyl-L-cysteine + ADP + phosphate + H(+) [RHEA:13285]
Step 2 of 2: glutathione synthase (EC 6.3.2.3). Genes: gshB (BLL37_12555, A0A1V2JK31)
  gamma-L-glutamyl-L-cysteine + glycine + ATP = glutathione + ADP + phosphate + H(+) [RHEA:13557]

Pathway: glutathione biosynthesis (sulfur metabolism) in Pseudomonas azotoformans.
